Pyruvate metabolism in Roseobacter litoralis Och 149
Subsystem of EMBL GEMs Roseobacter litoralis Och 149, a genome-scale metabolic model of Roseobacter litoralis Och 149. It holds 12 reactions and 12 genes.
The model file names no subsystems; reactions are grouped by the subsystem or pathway that their identifiers have in BiGG, VMH, KEGG or MetaCyc, so a group may be only a fragment of its pathway.

reaction | equation | compartment | EC | gene rule | PMID
ACKr: Acetate kinase | Acetate + ATP <=> Acetyl phosphate + ADP | cytosol | 2.7.2.15 | WP_013960583.1 | -
PTAr: Phosphotransacetylase | Acetyl-CoA + Phosphate <=> Acetyl phosphate + Coenzyme A | cytosol | 2.3.1.8 | WP_013960161.1 or WP_013960755.1 | -
ACS: Acetyl-CoA synthetase | Acetate + ATP + Coenzyme A => Acetyl-CoA + AMP + Diphosphate | cytosol | 6.2.1.1 | WP_013962066.1 | -
ACALD: Acetaldehyde dehydrogenase (acetylating) | Acetaldehyde + Coenzyme A + Nicotinamide adenine dinucleotide <=> Acetyl-CoA + H+ + Nicotinamide adenine dinucleotide - reduced | cytosol | 1.2.1.10 | WP_013961450.1 | -
ADHEr: Acetaldehyde dehydrogenase | Acetyl-CoA + 2 H+ + 2 Nicotinamide adenine dinucleotide - reduced => Coenzyme A + Ethanol + 2 Nicotinamide adenine dinucleotide | cytosol | - | WP_013961450.1 | -
ALCD2x: Alcohol dehydrogenase (ethanol) | Ethanol + Nicotinamide adenine dinucleotide <=> Acetaldehyde + H+ + Nicotinamide adenine dinucleotide - reduced | cytosol | 1.1.1.71 | WP_013961245.1 or WP_013961450.1 or WP_013962133.1 or WP_044025512.1 | -
ALCD2ir: Alcohol dehydrogenase  reverse rxn  acetaldehyde   ethanol | Acetaldehyde + H+ + Nicotinamide adenine dinucleotide - reduced => Ethanol + Nicotinamide adenine dinucleotide | cytosol | 1.1.1.71 | WP_013961245.1 or WP_013961450.1 or WP_013962133.1 | -
ALR3: Aldose reductase (acetol) | Acetol + H+ + Nicotinamide adenine dinucleotide phosphate - reduced => (S)-Propane-1,2-diol + Nicotinamide adenine dinucleotide phosphate | cytosol | - | - | -
LALDO: D-Lactaldehyde NAD+ oxidoreductase (glutathione-formylating) | Reduced glutathione + D-Lactaldehyde + Nicotinamide adenine dinucleotide <=> H+ + (R)-S-Lactoylglutathione + Nicotinamide adenine dinucleotide - reduced | cytosol | - | WP_044025512.1 | -
LDH_D: D-lactate dehydrogenase | D-Lactate + Nicotinamide adenine dinucleotide <=> H+ + Nicotinamide adenine dinucleotide - reduced + Pyruvate | cytosol | 1.1.1.28 | WP_013984602.1 | -
PFOR: Pyruvate flavodoxin oxidoreductase | Coenzyme A + H+ + Pyruvate + Flavodoxin (oxidized) - obsolete => Acetyl-CoA + CO2 + Flavodoxin (reduced) - obsolete | cytosol | 1.2.7.-, 1.2.7.1 | WP_013960474.1 and WP_013962434.1 | -
OAADC: Oxaloacetate decarboxylase | H+ + Oxaloacetate => CO2 + Pyruvate | cytosol | 4.1.1.3 | WP_013961491.1 | -